Protein modification > phosphorylation > protein kinase (TLK)
Oryza sativa Kitaake, MapMan bin assignment (PLAZA 5.0)

Identifier: 18.4.20
Parent bin: Protein modification > phosphorylation

Genes assigned to this bin (1):
- OsKitaake03g339400
